Chlorella Ohadii GEM (fayazsoleymani/c_ohadii_GEM): toxoflavin biosynthesis
Organism: Chlorella ohadii
5 reactions and 11 genes.
The model file names no subsystems; reactions are grouped by the subsystem or pathway that their identifiers have in BiGG, VMH, KEGG or MetaCyc, so a group may be only a fragment of its pathway.

reaction | equation | compartment | EC | gene rule | PMID
phenylethylamine oxidase | H2O [extracellular] + oxygen [extracellular] + 2-phenylethylamine [extracellular] → pmet_RXN-10817 [0] | several | 1.4.3.21, 1.4.3.4 | KAI7838053.1 or KAI7845494.1 | -
diaminohydroxyphosphoribosylaminopyrimidine deaminase | 2,5-diamino-6-(5-phospho-D-ribosylamino)pyrimidin-4(3H)-one [cytoplasm] + H2O [cytoplasm] + H+ [cytoplasm] + 6.59055e-06 prot_KAI7837673.1 [0] → ammonium [cytoplasm] + 5-amino-6-(5-phospho-D-ribosylamino)uracil [cytoplasm] | several | 3.5.4.26 | KAI7841607.1 | -
riboflaving synthase;riboflavine synthetase;riboflavin synthase | H+ [cytoplasm] + 2 6,7-dimethyl-8-(1-D-ribityl)lumazine [cytoplasm] + 7.56929e-05 prot_KAI7837673.1 [0] → 5-amino-6-(D-ribitylamino)uracil [cytoplasm] + riboflavin [cytoplasm] | several | 2.5.1.9 | KAI7838986.1 | -
[protein]-Nomega,N'omega-dimethyl-L-arginine demethylase | 2 2-oxoglutarate [cytoplasm] + 2 oxygen [cytoplasm] + Protein-N-Nprime-omega-dimethyl-arginine [cytoplasm] → pmet_RXN-20595 [0] | several | - | KAI7836381.1 or KAI7836713.1 or KAI7841865.1 | -
6-methylsalicylate synthase | acetyl-CoA [cytoplasm] + 3 malonyl-CoA [cytoplasm] + NADPH [cytoplasm] + 3 H+ [cytoplasm] → pmet_2.3.1.165-RXN [0] | several | 2.3.1.165 | (KAI7839836.1 and KAI7841988.1 and KAI7841989.1) or KAI7844434.1 | -

Genes: KAI7838053.1, KAI7845494.1, KAI7841607.1, KAI7838986.1, KAI7836381.1, KAI7836713.1, KAI7841865.1, KAI7839836.1, KAI7841988.1, KAI7841989.1, KAI7844434.1